RNA degradation - Polypterus senegalus (gray bichir)
KEGG pathway psex03018
Organism: Polypterus senegalus (gray bichir) (Eukaryotes > Animals > Fishes > other Actinopterygii)
The steps and any description are KEGG's general ones. This genome's genes are matched to them by orthology.
Class: Genetic Information Processing > Folding, sorting and degradation

Interactions and regulation (reference wiring, genes placed by orthology):
Key: -> activation, -| inhibition, => induced expression, =| repressed expression, --- binding, -+- dissociation, ..> indirect effect, -/- lost interaction, ... state change.
pan2 --- pan3
pabpc1l/pabpc4/120515975 [PABPC] --- tob1a group (tob1a, btg3, btg2, btg1, btg4, 120536915 [TOB])
pabpc1l/pabpc4/120515975 [PABPC] -> pan3 (binding/association)
pabpc1l/pabpc4/120515975 [PABPC] -> cnot7/cnot8

Genes:
pfkmb (120524894): 6-phosphofructokinase 1 [K00850; EC 2.7.1.11]
pfkpa (120529608): 6-phosphofructokinase 1 [K00850; EC 2.7.1.11]
120531138: 6-phosphofructokinase 1 [K00850; EC 2.7.1.11]
120516496: polyribonucleotide nucleotidyltransferase [K00962; EC 2.7.7.8]
parn (120543424): poly(A)-specific ribonuclease [K01148; EC 3.1.13.4]
eno1a (120530855): enolase 1a, (alpha) isoform X1 [K01689; EC 4.2.1.11]
tent4a (120515679): non-canonical poly(A) RNA polymerase PAPD5/7 [K03514; EC 2.7.7.19]
tent4b (120535202): non-canonical poly(A) RNA polymerase PAPD5/7 [K03514; EC 2.7.7.19]
exosc9 (120527575): exosome complex component RRP45 [K03678]
exosc2 (120535999): exosome complex component RRP4 [K03679]
hspa9 (120543369): molecular chaperone DnaK [K04043]
hspd1 (120530994): chaperonin GroEL [K04077; EC 5.6.1.7]
exosc1 (120542137): exosome complex component CSL4 [K07573]
cnot4b (120539431): CCR4-NOT transcription complex subunit 4 isoform X1 [K10643; EC 2.3.2.27]
exosc4 (120529731): exosome complex component RRP41 [K11600]
pan2 (120525223): PAB-dependent poly(A)-specific ribonuclease subunit 2 [K12571; EC 3.1.13.4]
pan3 (120523846): PAB-dependent poly(A)-specific ribonuclease subunit 3 [K12572]
cnot3a (120518731): CCR4-NOT transcription complex subunit 3 [K12580]
cnot7 (120527476): CCR4-NOT transcription complex subunit 7/8 [K12581]
cnot8 (120542565): CCR4-NOT transcription complex subunit 7/8 [K12581]
dcps (120535903): m7GpppX diphosphatase [K12584; EC 3.6.1.59]
dis3 (120523750): exosome complex exonuclease DIS3/RRP44 [K12585; EC 3.1.13.-]
exosc8 (120524013): exosome complex component RRP43 [K12586]
exosc6 (120535182): exosome complex component MTR3 [K12587]
exosc7 (120516153): exosome complex component RRP42 [K12589]
exosc5 (120541077): exosome complex component RRP46 [K12590]
exosc10 (120530983): exosome complex exonuclease RRP6 [K12591; EC 3.1.13.-]
c1d (120516617): exosome complex protein LRP1 [K12592]
mphosph6 (120535562): M-phase phosphoprotein 6, animal type [K12593]
mtrex (120527196): ATP-dependent RNA helicase DOB1 [K12598; EC 5.6.2.6]
skic2 (120539047): antiviral helicase SKI2 [K12599; EC 5.6.2.6]
skic3 (120532891): superkiller protein 3 [K12600]
skic8 (120541691): WD repeat-containing protein 61 [K12602]
cnot6a (120541964): CCR4-NOT transcription complex subunit 6 [K12603; EC 3.1.13.4]
cnot1 (120535304): CCR4-NOT transcription complex subunit 1 [K12604]
cnot2 (120533193): CCR4-NOT transcription complex subunit 2 [K12605]
cnot9 (120531247): CCR4-NOT transcription complex subunit 9 [K12606]
cnot10 (120515395): CCR4-NOT transcription complex subunit 10 [K12607]
dcp1b (120540047): mRNA-decapping enzyme 1B [K12611; EC 3.-.-.-]
dcp2 (120532673): mRNA-decapping enzyme subunit 2 [K12613; EC 3.6.1.62]
edc3 (120541487): enhancer of mRNA-decapping protein 3 [K12615]
edc4 (120535320): enhancer of mRNA-decapping protein 4 [K12616]
patl1 (120538002): DNA topoisomerase 2-associated protein PAT1 [K12617]
xrn1 (120533455): 5'-3' exoribonuclease 1 [K12618; EC 3.1.13.-]
xrn2 (120525598): 5'-3' exoribonuclease 2 [K12619; EC 3.1.13.-]
lsm1 (120538955): U6 snRNA-associated Sm-like protein LSm1 [K12620]
lsm2 (120539644): U6 snRNA-associated Sm-like protein LSm2 [K12621]
lsm3 (120541130): U6 snRNA-associated Sm-like protein LSm3 [K12622]
lsm4 (120537922): U6 snRNA-associated Sm-like protein LSm4 [K12623]
lsm5 (120529403): U6 snRNA-associated Sm-like protein LSm5 [K12624]
lsm6 (120527120): U6 snRNA-associated Sm-like protein LSm6 [K12625]
lsm7 (120537670): U6 snRNA-associated Sm-like protein LSm7 [K12626]
lsm8 (120534117): U6 snRNA-associated Sm-like protein LSm8 [K12627]
pabpc1l (120515230): polyadenylate-binding protein [K13126]
120515975: polyadenylate-binding protein [K13126]
pabpc4 (120517226): polyadenylate-binding protein [K13126]
dhx36 (120531782): ATP-dependent RNA helicase DHX36 [K14442; EC 5.6.2.6]
tob1a (120517282): protein Tob/BTG [K14443]
btg3 (120523334): protein Tob/BTG [K14443]
btg2 (120525912): protein Tob/BTG [K14443]
btg1 (120534310): protein Tob/BTG [K14443]
btg4 (120535008): protein Tob/BTG [K14443]
120536915: protein Tob/BTG [K14443]
zgc:103759 (120542304): U8 snoRNA-decapping enzyme isoform X1 [K16855; EC 3.6.1.62, 3.6.1.64]
120542590: U8 snoRNA-decapping enzyme-like [K16855; EC 3.6.1.62, 3.6.1.64]
dis3l (120541672): DIS3-like exonuclease 1 [K18681; EC 3.1.13.-]
